Organism: Oceanisphaera arctica. Proteins placed by automatic annotation (unreviewed entries).

Member: N-acetylmuramic acid 6-phosphate etherase (EC 4.2.1.126). Genes: murQ (UN63_16050, A0A2P5TI54)
  N-acetyl-D-muramate 6-phosphate + H2O = N-acetyl-D-glucosamine 6-phosphate + (R)-lactate [RHEA:26410]

Pathway: 1,6-anhydro-N-acetylmuramate degradation (amino-sugar metabolism) in Oceanisphaera arctica.
